Vesicle trafficking > post-Golgi trafficking > clathrin coated vesicle (CCV) machinery > clathrin triskelion structure
Allium sativum, MapMan bin assignment (PLAZA 5.0)

Identifier: 22.3.1.1
Parent bin: Vesicle trafficking > post-Golgi trafficking > clathrin coated vesicle (CCV) machinery
Child terms with annotated genes: Vesicle trafficking > post-Golgi trafficking > clathrin coated vesicle (CCV) machinery > clathrin triskelion structure > heavy chain (3); Vesicle trafficking > post-Golgi trafficking > clathrin coated vesicle (CCV) machinery > clathrin triskelion structure > light chain (4)

Vesicle trafficking > post-Golgi trafficking > clathrin coated vesicle (CCV) machinery > clathrin triskelion structure > heavy chain (3):
- Asa2G05567
- Asa2G05568
- Asa5G02957

Vesicle trafficking > post-Golgi trafficking > clathrin coated vesicle (CCV) machinery > clathrin triskelion structure > light chain (4):
- Asa1G02347
- Asa4G02642
- Asa5G02220
- Asa5G02280
